Organism: Leucobacter insecticola. Proteins placed by automatic annotation (unreviewed entries).

Sub-pathway: L-valine from pyruvate
Step 1 of 4: acetolactate synthase (EC 2.2.1.6). Genes: G7067_11905 (A0A6G8FKH8), ilvN (G7067_11900, A0A6G8FKQ0)
  2 pyruvate + H(+) = (2S)-2-acetolactate + CO2 [RHEA:25249]
Step 3 of 4: dihydroxy-acid dehydratase (EC 4.2.1.9). Genes: ilvD (G7067_11910, A0A6G8FKQ6)
  (2R,3R)-2,3-dihydroxy-3-methylpentanoate = (S)-3-methyl-2-oxopentanoate + H2O [RHEA:27694]
  (2R)-2,3-dihydroxy-3-methylbutanoate = 3-methyl-2-oxobutanoate + H2O [RHEA:24809]
Step 4 of 4: branched-chain-amino-acid transaminase (EC 2.6.1.42). Genes: G7067_07805 (A0A6G8FIS3)
  L-leucine + 2-oxoglutarate = 4-methyl-2-oxopentanoate + L-glutamate [RHEA:18321]
  L-isoleucine + 2-oxoglutarate = (S)-3-methyl-2-oxopentanoate + L-glutamate [RHEA:24801]
  L-valine + 2-oxoglutarate = 3-methyl-2-oxobutanoate + L-glutamate [RHEA:24813]

Pathway: L-valine biosynthesis (amino-acid biosynthesis) in Leucobacter insecticola.
